L-cysteine biosynthesis in Nitratifractor salsuginis DSM 16511

Class: Amino-acid biosynthesis. Proteins placed by automatic annotation (unreviewed entries).

Sub-pathway: L-cysteine from L-serine
Step 2 of 2: cysteine synthase (EC 2.5.1.47). Genes: Nitsa_0153 (E6WYQ5)
  O-acetyl-L-serine + hydrogen sulfide = L-cysteine + acetate [RHEA:14829]
